# Polyamine metabolism > spermidine biosynthesis > thermospermine synthase

Organism: Avicennia marina
Source: MapMan bin assignment (PLAZA 5.0)

Genes assigned to this bin (4):
MSTRG.4024 MSTRG.25980 MSTRG.1706 MSTRG.11638

Identifier: 8.2.4
Parent bin: Polyamine metabolism > spermidine biosynthesis
